Organism: Amycolatopsis eburnea. Proteins placed by automatic annotation (unreviewed entries).

Member: beta-ketoacyl-[acyl-carrier-protein] synthase III (EC 2.3.1.180). Genes: fabH (EIY87_28345, A0A3R9DG24), fabH (EIY87_03630, A0A3R9EWR7), fabH (EIY87_01990, A0A427TN65)
  malonyl-[ACP] + acetyl-CoA + H(+) = 3-oxobutanoyl-[ACP] + CO2 + CoA [RHEA:12080]
Member: beta-ketoacyl-[acyl-carrier-protein] synthase I (EC 2.3.1.41); beta-ketoacyl-[acyl-carrier-protein] synthase II (EC 2.3.1.179). Genes: EIY87_03620 (A0A427TKP7)
  a fatty acyl-[ACP] + malonyl-[ACP] + H(+) = a 3-oxoacyl-[ACP] + holo-[ACP] + CO2 [RHEA:22836]
  (9Z)-hexadecenoyl-[ACP] + malonyl-[ACP] + H(+) = 3-oxo-(11Z)-octadecenoyl-[ACP] + holo-[ACP] + CO2 [RHEA:55040]
Other members. Genes: acpP (EIY87_03625, A0A3R9FTR8), EIY87_14140 (A0A427TAK2)

Pathway: fatty acid biosynthesis (lipid metabolism) in Amycolatopsis eburnea.
